UDP-N-acetyl-alpha-D-glucosamine biosynthesis in Perkinsus olseni

Class: Nucleotide-sugar biosynthesis. Proteins placed by automatic annotation (unreviewed entries).

Sub-pathway: N-acetyl-alpha-D-glucosamine 1-phosphate from alpha-D-glucosamine 6-phosphate (route I)
Step 2 of 2: phosphoacetylglucosamine mutase (EC 5.4.2.3). Genes: A0A1P8NQK4, PGM3_3 (FOZ63_017545, A0A7J6SQJ8), PGM3_2 (FOZ63_010482, A0A7J6T237)
  N-acetyl-alpha-D-glucosamine 1-phosphate = N-acetyl-D-glucosamine 6-phosphate [RHEA:23804]
